AMP biosynthesis via de novo pathway in Basilea psittacipulmonis DSM 24701

Class: Purine metabolism. Proteins placed by automatic annotation (unreviewed entries).

Sub-pathway: AMP from IMP
Step 1 of 2: adenylosuccinate synthase (EC 6.3.4.4). Genes: purA (IX83_04440, A0A077DDG1)
  IMP + L-aspartate + GTP = N(6)-(1,2-dicarboxyethyl)-AMP + GDP + phosphate + 2 H(+) [RHEA:15753]
Step 2 of 2: adenylosuccinate lyase (EC 4.3.2.2). Genes: IX83_04540 (A0A077DET3)
  (2S)-2-[5-amino-1-(5-phospho-beta-D-ribosyl)imidazole-4-carboxamido]succinate = 5-amino-1-(5-phospho-beta-D-ribosyl)imidazole-4-carboxamide + fumarate [RHEA:23920]
  N(6)-(1,2-dicarboxyethyl)-AMP = fumarate + AMP [RHEA:16853]
